Cell cycle organisation > cell cycle control > cyclin-dependent regulation > cyclin-dependent protein kinase complex > catalytic component CDKB
Sorghum bicolor, MapMan bin assignment (PLAZA 5.0)

Identifier: 13.1.1.2.2
Parent bin: Cell cycle organisation > cell cycle control > cyclin-dependent regulation > cyclin-dependent protein kinase complex

Genes assigned to this bin (3):
- LOC8067161 (cyclin-dependent kinase B1-1)
- LOC8055162 (cyclin-dependent kinase B2-1)
- LOC8058453 (cyclin-dependent kinase B2-1)
